MapMan bin: Protein biosynthesis > ribosome biogenesis > rRNA biosynthesis > RNA helicase (ROK1)
Species: Trochodendron aralioides
Database: MapMan bin assignment (PLAZA 5.0)
Identifier: 17.1.1.6
Parent bin: Protein biosynthesis > ribosome biogenesis > rRNA biosynthesis

Genes assigned to this bin (1):
- TAR627G1155
